Organism: Gordonibacter pamelaeae. Proteins placed by automatic annotation (unreviewed entries).

Sub-pathway: glycine from L-serine
Step 1 of 1: glycine hydroxymethyltransferase (EC 2.1.2.1). Genes: glyA (C1877_04570, A0A369M7I4)
  (6R)-5,10-methylene-5,6,7,8-tetrahydrofolate + glycine + H2O = (6S)-5,6,7,8-tetrahydrofolate + L-serine [RHEA:15481]

Pathway: glycine biosynthesis (amino-acid biosynthesis) in Gordonibacter pamelaeae.
